Riboflavin metabolism - Thermospira aquatica
KEGG pathway taqu00740
Organism: Thermospira aquatica (Prokaryotes > Bacteria > Spirochaetota > Thermospira)
Derived from the reference map by orthology, which does not show that the pathway is active here.
Only part of this genome's gene assignments is listed here.
Class: Metabolism > Metabolism of cofactors and vitamins

[Riboflavin biosynthesis, plants and bacteria, GTP => riboflavin/FMN/FAD (module M00125, partly present)]
Step 1: GTP => 2,5-Diamino-6-(5-phospho-D-ribosylamino)pyrimidin-4(3H)-one. GTP + 4 H2O <=> Formate + 2,5-Diamino-6-(5-phospho-D-ribosylamino)pyrimidin-4(3H)-one + 2 Orthophosphate (R00425, EC 3.5.4.25). Catalysed by 3,4-dihydroxy 2-butanone 4-phosphate synthase / GTP cyclohydrolase II: KDW03_06280.
Step 2: 2,5-Diamino-6-(5-phospho-D-ribosylamino)pyrimidin-4(3H)-one => 5-Amino-6-(5'-phosphoribosylamino)uracil. 2,5-Diamino-6-(5-phospho-D-ribosylamino)pyrimidin-4(3H)-one + H2O <=> 5-Amino-6-(5'-phosphoribosylamino)uracil + Ammonia (R03459, EC 3.5.4.26). Catalysed by diaminohydroxyphosphoribosylaminopyrimidine deaminase / 5-amino-6-(5-phosphoribosylamino)uracil reductase: ribD (KDW03_08100).
Step 3: 5-Amino-6-(5'-phosphoribosylamino)uracil => 5-Amino-6-(5'-phospho-D-ribitylamino)uracil. 5-Amino-6-(5'-phospho-D-ribitylamino)uracil + NADP+ <=> 5-Amino-6-(5'-phosphoribosylamino)uracil + NADPH + H+ (R03458, EC 1.1.1.193). Catalysed by diaminohydroxyphosphoribosylaminopyrimidine deaminase / 5-amino-6-(5-phosphoribosylamino)uracil reductase: ribD.
Step 4: 5-Amino-6-(5'-phospho-D-ribitylamino)uracil => 5-Amino-6-(1-D-ribitylamino)uracil. Reaction R07280.
Step 5: New starting compound: D-Ribulose 5-phosphate => L-3,4-Dihydroxybutan-2-one 4-phosphate. D-Ribulose 5-phosphate <=> L-3,4-Dihydroxybutan-2-one 4-phosphate + Formate (R07281, EC 4.1.99.12). Catalysed by 3,4-dihydroxy 2-butanone 4-phosphate synthase / GTP cyclohydrolase II: KDW03_06280.
Step 6: 5-Amino-6-(1-D-ribitylamino)uracil + L-3,4-Dihydroxybutan-2-one 4-phosphate => 6,7-Dimethyl-8-(D-ribityl)lumazine. 5-Amino-6-(1-D-ribitylamino)uracil + L-3,4-Dihydroxybutan-2-one 4-phosphate <=> 6,7-Dimethyl-8-(D-ribityl)lumazine + 2 H2O + Orthophosphate (R04457, EC 2.5.1.78). Catalysed by 6,7-dimethyl-8-ribityllumazine synthase: KDW03_01550.
Step 7: 6,7-Dimethyl-8-(D-ribityl)lumazine => Riboflavin. 2 6,7-Dimethyl-8-(D-ribityl)lumazine <=> Riboflavin + 5-Amino-6-(1-D-ribitylamino)uracil (R00066, EC 2.5.1.9). Catalysed by riboflavin synthase: KDW03_08865.
Step 8: Riboflavin => FMN. Reaction R00549.
Step 9: FMN => FAD. Reaction R00161.

[Further reactions]
* Dimethylallyl diphosphate => Dimethylallyl phosphate. Dimethylallyl diphosphate + H2O <=> Dimethylallyl phosphate + Orthophosphate (R12896, EC 3.6.1.-). Catalysed by ADP-ribose diphosphatase: KDW03_09415.
